MapMan bin: Protein translocation > mitochondrion > inner mitochondrion membrane TIM translocation system > component B14-7
Species: Triticum turgidum
Database: MapMan bin assignment (PLAZA 5.0)
Identifier: 23.2.3.8
Parent bin: Protein translocation > mitochondrion > inner mitochondrion membrane TIM translocation system

Genes assigned to this bin (3):
- TRITD5Av1G127550
- TRITD5Bv1G107020
- TRITD6Av1G176260
